# Brast05G190200 targets

Organism: Brachypodium stacei
Source: PlantRegMap
Method: promoter motif matches that lie in conserved elements or pass the FunTFBS conservation filter

Targets with a functional binding site (FunTFBS) (19):
Brast01G096600 Brast01G143900 Brast01G229300 Brast01G235100 Brast02G111200 Brast02G115100 Brast02G337300 Brast03G228200 Brast04G093300 Brast04G205200 Brast04G251600 Brast04G278900 Brast05G098200 Brast06G040500 Brast06G243600 Brast07G134700 Brast08G201100 Brast09G159400 Brast09G168000

Targets with a motif in a conserved element (50):
Brast02G060600 Brast08G208900 Brast04G087100 Brast04G254200 Brast10G043200 Brast08G065600 Brast04G046500 Brast10G082900 Brast06G168300 Brast05G117900 Brast01G029000 Brast01G140300 Brast04G119500 Brast01G185100 Brast02G367800 Brast01G398200 Brast08G206000 Brast02G153000 Brast01G008800 Brast01G351700 Brast08G075400 Brast01G298100 Brast03G047300 Brast01G344900 Brast03G106500
Brast01G290600 Brast04G244300 Brast01G140500 Brast05G063400 Brast02G331000 Brast04G039900 Brast03G136500 Brast05G097100 Brast04G186900 Brast01G102200 Brast06G134900 Brast04G046000 Brast03G280200 Brast10G189300 Brast09G263000 Brast01G123300 Brast05G245800 Brast08G145300 Brast01G244800 Brast08G134600 Brast02G292100 Brast01G007700 Brast09G092100 Brast08G190600 Brast03G109500
